baicalein degradation (hydrogen peroxide detoxification)

Organism: Aquilegia coerulea
Source: AcoeruleaCyc enzyme list, placed on PMN pathways by enzyme name (computationally predicted pathway/genome database)

Reaction steps:
1. baicalin + H2O => baicalein + D-glucopyranuronate (EC 3.2.1.167; RXN-11760)
   no enzyme is linked to this step in the database
2. baicalein + hydrogen peroxide => 6,7-dehydrobaicalein + 2 H2O (EC 1.11.1.7; RXN-14240)
   enzyme: baicalein peroxidase, encoded by Aqcoe3G291600

Genes (1): Aqcoe3G291600

Identifier: PWY-7214
Pathway class: Phenylpropanoid Derivative Degradation; Reactive Oxygen Species Degradation
Linked pathways: baicalin -> baicalein metabolism
Expected taxonomic range: Viridiplantae
Expected taxonomic range: Viridiplantae
References: PMID 12232215, 2152793, 20870416, 8593473, 10858442, 9575222, 10473572, 2643477

Summary (from the reference record of this pathway):
The degradation of baicalein, a main flavone found in the genus Scutellaria, is part of a novel and rapid detoxification process of hydrogen peroxide generated in oxidative bursts. Oxidative bursts are caused by mechanical damage or pathogen attacks and constitute a first response in plant defense [PMID 12232215]. Reactive oxygen species (ROS) are known to inhibit spore germination of fungal pathogens and are generally recognized for lowering pathogen viability. However, if not maintained at a non-lethal level hydrogen peroxide may cause irreparable oxidative damage to its host. Except for the hypersensitive response, which causes the death of host cells and creates a barrier against pathogens [PMID 2152793], plants need to keep a low level of ROS through the enzymatic action of peroxidases and catalases [PMID 20870416]. The first step in the pathway is the deglucuronidation of baicalin to baicalein catalyzed by the baicalin β-D-glucuronidase (baicalinase) (see baicalein metabolism), [PMID 8593473], [PMID 10858442]. This reaction produces baicalein which is an potent antifungal and antiviral agent. In addition baicalein is, besides luteolin, also the only substrate for anionic cell-wall associated peroxidases which catalyze its oxidation to 6,7-dehydrobaicalein. Three baicalein specific peroxidases have been cloned and characterized to date [PMID 9575222] [PMID 10473572]. Peroxidase 1 is special in a sense that, upon stress, it not only acts as an enzyme but also as an structural protein that covalently cross-links with lignincellulose and in doing so reinforces the stability of the cell wall. In the presence of hydrogen peroxide peroxidase 1 becomes insoluble, hence, acts like defense-related structural proteins (extensins and proline-rich proteins) [PMID 2643477]. This reaction is catalyzed by peroxidase itself and efficiently consummates hydrogen peroxide. The other two baicalein specific peroxidases (peroxidase 2 and 3) remain soluble upon stress, hence act not as structural proteins but also efficiently detoxify hydrogen peroxide. The pathway is activated in a short time after exposure to stress. It was proposed that the constitutive presence of the peroxidases and the substrates, i.e. baicalein allow for such a rapid response as the peroxidases are not up-regulated under stress [PMID 10473572].
